Organism: Quercus lobata
Source: MapMan bin assignment (PLAZA 5.0)

Genes assigned to this bin (4):
- QL09p006176
- LOC115975142 (60S ribosomal protein L9-like)
- QL93p1961_0010
- LOC115962264 (60S ribosomal protein L9)

MapMan bin: Protein biosynthesis > ribosome biogenesis > large ribosomal subunit (LSU) > LSU proteome > component RPL9
Identifier: 17.1.2.1.8
Parent bin: Protein biosynthesis > ribosome biogenesis > large ribosomal subunit (LSU) > LSU proteome
